A KEGG organism pathway
Organism: Allostella vacuolata (Prokaryotes > Bacteria > Alphaproteobacteria > Allostella)
Genes are placed on KEGG's reference pathway by orthology. The organism may not use every step.

Reaction sequence 1
1. D-Glucose 1-phosphate => dTDP-glucose. dTTP + D-Glucose 1-phosphate <=> Diphosphate + dTDP-glucose (R02328, EC 2.7.7.24). Catalysed by glucose-1-phosphate thymidylyltransferase: rmlA (STVA_16110).
2. dTDP-glucose => dTDP-4-oxo-6-deoxy-D-glucose. dTDP-glucose <=> dTDP-4-oxo-6-deoxy-D-glucose + H2O (R06513, EC 4.2.1.46). Catalysed by dTDP-glucose 4,6-dehydratase: rffG (STVA_16090).
3. dTDP-4-oxo-6-deoxy-D-glucose <=> dTDP-4-dehydro-beta-L-rhamnose (R06514, EC 5.1.3.13). Catalysed by dTDP-4-dehydrorhamnose 3,5-epimerase: STVA_16080.
4. dTDP-4-dehydro-beta-L-rhamnose => dTDP-L-rhamnose. dTDP-L-rhamnose + NADP+ <=> dTDP-4-dehydro-beta-L-rhamnose + NADPH + H+ (R02777, EC 1.1.1.133). Catalysed by dTDP-4-dehydrorhamnose reductase: STVA_16100.

Reaction sequence 2
1. GDP-mannose => GDP-4-dehydro-6-deoxy-D-mannose. GDP-mannose <=> GDP-4-dehydro-6-deoxy-D-mannose + H2O (R00888, EC 4.2.1.47). Catalysed by GDPmannose 4,6-dehydratase: gmd_1 (STVA_36190), gmd_2 (STVA_48630).
2. GDP-4-dehydro-6-deoxy-D-mannose => GDP-L-fucose. GDP-L-fucose + NADP+ <=> GDP-4-dehydro-6-deoxy-D-mannose + NADPH + H+ (R05692, EC 1.1.1.271). Catalysed by GDP-L-fucose synthase: fcl (STVA_48640).

Further reactions
- UDP-glucose => UDP-glucuronate. UDP-glucose + H2O + 2 NAD+ <=> UDP-glucuronate + 2 NADH + 2 H+ (R00286, EC 1.1.1.22). Catalysed by UDPglucose 6-dehydrogenase: STVA_16410.
- CDP-3,6-dideoxy-D-glucose <=> CDP-3,6-dideoxy-D-mannose (R04266, EC 5.1.3.10). Catalysed by CDP-paratose 2-epimerase: STVA_38620, STVA_38630.
- UDP-2-acetamido-2-deoxy-alpha-D-ribo-hex-3-uluronate => UDP-2-acetamido-3-amino-2,3-dideoxy-alpha-D-glucuronate. UDP-2-acetamido-2-deoxy-alpha-D-ribo-hex-3-uluronate + L-Glutamate <=> UDP-2-acetamido-3-amino-2,3-dideoxy-alpha-D-glucuronate + 2-Oxoglutarate (R10141, EC 2.6.1.98). Catalysed by UDP-2-acetamido-2-deoxy-ribo-hexuluronate aminotransferase: STVA_28960.
- D-Mannose 1-phosphate <=> GDP-mannose. GTP + D-Mannose 1-phosphate <=> Diphosphate + GDP-mannose (R00885, EC 2.7.7.13). Catalysed by mannose-1-phosphate guanylyltransferase / mannose-6-phosphate isomerase: xanB (STVA_44880).
- D-Glucose 1-phosphate <=> UDP-glucose. UTP + D-Glucose 1-phosphate <=> Diphosphate + UDP-glucose (R00289, EC 2.7.7.9). Catalysed by UTP--glucose-1-phosphate uridylyltransferase: STVA_16400.
- N-Acetyl-alpha-D-glucosamine 1-phosphate => UDP-N-acetyl-alpha-D-glucosamine. UTP + N-Acetyl-alpha-D-glucosamine 1-phosphate <=> Diphosphate + UDP-N-acetyl-alpha-D-glucosamine (R00416, EC 2.7.7.23). Catalysed by bifunctional UDP-N-acetylglucosamine pyrophosphorylase / glucosamine-1-phosphate N-acetyltransferase: glmU (STVA_12830), STVA_35740.

Other genes on the map
- STVA_53980: NAD dependent epimerase/dehydratase [K01784; EC 5.1.3.2]
- STVA_20320: hypothetical protein [K01784; EC 5.1.3.2]
- STVA_34500: NAD-dependent epimerase [K01784; EC 5.1.3.2]
- STVA_41860: NAD-dependent epimerase [K01784; EC 5.1.3.2]
- STVA_15900: UDP-galactopyranose mutase [K01854; EC 5.4.99.9]
- STVA_12520: NAD-dependent epimerase [K08679; EC 5.1.3.6]
- galE (STVA_15230): UDP-glucose 4-epimerase [K08679; EC 5.1.3.6]
- STVA_33430: mannose-6-phosphate isomerase [K01809; EC 5.3.1.8]
- STVA_16420: phosphomannomutase [K01840; EC 5.4.2.8]

Compounds on the reference map, across all species
UDP-glucose; UDP-N-acetyl-alpha-D-glucosamine; GDP-mannose; D-Glucose 1-phosphate; CMP-N-acetylneuraminate; UDP-glucuronate; D-Ribulose 5-phosphate; UDP-N-acetyl-D-galactosamine; N-Acetylneuraminate; D-Mannose 6-phosphate; GDP-L-fucose; CDP-glucose; D-Mannose 1-phosphate; N-Acetyl-D-mannosamine; dTDP-4-dehydro-beta-L-rhamnose; dTDP-glucose; Ferricytochrome b5; Ferrocytochrome b5; D-Arabinose 5-phosphate; UDP-N-acetyl-D-mannosamine; 3-Deoxy-D-manno-octulosonate; CDP-4-dehydro-6-deoxy-D-glucose; GDP-4-dehydro-6-deoxy-D-mannose; CDP-abequose; UDP-L-rhamnose; UDP-L-iduronate; GDP-6-deoxy-D-talose; GDP-6-deoxy-D-mannose; dTDP-6-deoxy-beta-L-talose; dTDP-L-rhamnose; N-Glycoloyl-neuraminate; CDP-3,6-dideoxy-D-glucose; CDP-3,6-dideoxy-D-mannose; CMP-N-glycoloylneuraminate; UDP-4-dehydro-6-deoxy-D-glucose; CMP-3-deoxy-D-manno-octulosonate; N-Acetyl-D-mannosamine 6-phosphate; dTDP-4-amino-4,6-dideoxy-D-glucose; CDP-4-dehydro-3,6-dideoxy-D-glucose; dTDP-4-amino-4,6-dideoxy-D-galactose; 3-Deoxy-D-manno-octulosonate 8-phosphate; N-Acetyl-alpha-D-glucosamine 1-phosphate; UDP-N-acetyl-2-amino-2-deoxy-D-glucuronate; UDP-2-acetamido-4-dehydro-2,6-dideoxyglucose; UDP-2-acetamido-4-amino-2,4,6-trideoxy-alpha-D-glucose; Sedoheptulose 7-phosphate; dTDP-4-acetamido-4,6-dideoxy-D-glucose; UDP-N-acetyl-D-mannosaminouronate; N-Acetylneuraminate 9-phosphate; ADP-D-glycero-beta-D-manno-heptose; ADP-L-glycero-beta-D-manno-heptose; dTDP-D-fucose; D-glycero-beta-D-manno-Heptose 7-phosphate; D-glycero-beta-D-manno-Heptose 1-phosphate; D-glycero-beta-D-manno-Heptose 1,7-bisphosphate; dTDP-4-oxo-6-deoxy-D-glucose; dTDP-3-oxo-6-deoxy-D-glucose; dTDP-3-amino-3,6-dideoxy-D-glucose; UDP-N-acetyl-D-galactosaminuronic acid; UDP-L-Ara4N; UDP-L-Ara4FN; UDP-L-Ara4O; Undecaprenyl phosphate alpha-L-Ara4FN; Undecaprenyl phosphate alpha-L-Ara4N; CDP-4-dehydro-3,6-dideoxy-D-glucose epimer; CDP-ascarylose; UDP-4-keto-rhamnose; UDP-2,3-diacetamido-2,3-dideoxy-alpha-D-glucuronate; UDP-2,3-diacetamido-2,3-dideoxy-alpha-D-mannuronate; UDP-2-acetamido-2,6-dideoxy-beta-L-arabino-hexos-4-ulose; D-glycero-alpha-D-manno-Heptose 7-phosphate; D-glycero-alpha-D-manno-Heptose 1,7-bisphosphate; D-glycero-alpha-D-manno-Heptose 1-phosphate; GDP-D-glycero-alpha-D-manno-heptose; dTDP-3-amino-3,6-dideoxy-alpha-D-galactopyranose; dTDP-3-dehydro-6-deoxy-alpha-D-galactopyranose; UDP-4-amino-4,6-dideoxy-N-acetyl-beta-L-altrosamine; UDP-2,4-bis(acetamido)-2,4,6-trideoxy-beta-L-altropyranose; 2,4-Bis(acetamido)-2,4,6-trideoxy-beta-L-altropyranose; Pseudaminic acid; CMP-pseudaminic acid; dTDP-3-acetamido-3,6-dideoxy-alpha-D-galactopyranose; UDP-N,N'-diacetylbacillosamine; UDP-2-acetamido-3-amino-2,3-dideoxy-alpha-D-glucuronate; UDP-2-acetamido-2-deoxy-alpha-D-ribo-hex-3-uluronate; dTDP-4-acetamido-4,6-dideoxy-alpha-D-galactose; N,N'-Diacetyllegionaminate; CMP-N,N'-diacetyllegionaminate; 2,4-Diacetamido-2,4,6-trideoxy-D-mannopyranose; GDP-4-dehydro-3,6-dideoxy-alpha-D-mannose; GDP-beta-L-colitose; GDP-4-amino-4,6-dideoxy-alpha-D-mannose; GDP-4-acetamido-4,6-dideoxy-alpha-D-mannose; dTDP-alpha-D-fucofuranose; UDP-2-acetamido-2,6-dideoxy-beta-L-talose; UDP-2-acetamido-2,6-dideoxy-beta-L-lyxo-4-hexulose; UDP-N-acetyl-beta-L-fucosamine; 3-Deoxy-D-glycero-D-galacto-non-2-ulopyranosonate; 3-Deoxy-D-glycero-D-galacto-non-2-ulopyranosonate 9-phosphate; CMP-3-deoxy-D-glycero-D-galacto-non-2-ulopyranosonate; UDP-2-acetamido-2-deoxy-alpha-D-galacturonamide; UDP-2,3-dideoxy-2-acetamido-3-acetamidino-alpha-D-mannuronic acid; UDP-2-acetamido-4-(D-alanylamino)-2,4,6-trideoxy-alpha-D-glucopyranose; UDP-2-acetamido-4-(D-alanylamino)-2,4,6-trideoxy-alpha-D-mannopyranose; 2-Acetamido-4-(D-alanylamino)-2,4,6-trideoxy-D-mannopyranose; 5-N-Acetyl-7-N-(D-alanyl)-legionaminic acid; CMP-5-N-acetyl-7-N-(D-alanyl)-legionaminic acid; UDP-2,4-diacetamido-2,4,6-trideoxy-beta-L-idose; UDP-2,4-diacetamido-2,4,6-trideoxy-beta-L-gulose; 2,4-Diacetamido-2,4,6-trideoxy-beta-L-gulose; 5,7-Diacetamido-3,5,7,9-tetradeoxy-L-glycero-D-galacto-non-2-ulosonic acid; CMP-5,7-diacetamido-3,5,7,9-tetradeoxy-L-glycero-D-galacto-non-2-ulosonic acid; dTDP-3-acetamido-3,6-dideoxy-alpha-D-glucose; UDP-2-acetamido-2,6-dideoxy-beta-L-mannose; UDP-2-acetamido-2,6-dideoxy-beta-L-glucose; UDP-2-acetamido-2,6-dideoxy-alpha-D-galactose; UDP-2-acetamido-2,6-dideoxy-alpha-D-glucose; UDP-2,6-dideoxy-2-acetamidino-beta-L-galactose; UDP-4-amino-4,6-dideoxy-N-acetyl-beta-L-idosamine; GDP-N-formyl-alpha-D-perosamine; UDP-2-acetamido-4-amino-2,4,6-trideoxy-D-galactose; UDP-2-acetamido-2-deoxy-L-altruronic acid; UDP-N-acetyl-alpha-D-xylosamine; UDP-yelosamine

The pathway described above: O-Antigen nucleotide sugar biosynthesis - Allostella vacuolata
KEGG pathway svc00541
Class: Metabolism > Glycan biosynthesis and metabolism

Modules complete in this genome
- ADP-LDmanHep biosynthesis, sedoheptulose-7P => ADP-LDmanHep (M00064)
- dTDP-L-Rha biosynthesis, Glc-1P => dTDP-L-Rha (M00793)
- GDP-L-Fuc biosynthesis, GDP-Man => GDP-L-Fuc (M01016)

Related pathways
- Pentose phosphate pathway; Fructose and mannose metabolism; Amino sugar and nucleotide sugar metabolism; Lipopolysaccharide biosynthesis
